Organism: Castellaniella defragrans 65Phen. Proteins placed by automatic annotation (unreviewed entries).

Sub-pathway: UDP from UMP (UMPK route)
Step 1 of 1: UMP kinase (EC 2.7.4.22). Genes: pyrH (BN940_09891, W8WXE4)
  UMP + ATP = UDP + ADP [RHEA:24400]

Sub-pathway: CTP from UDP
Step 2 of 2: CTP synthase (glutamine hydrolyzing) (EC 6.3.4.2). Genes: pyrG (BN940_05701, W8WVL7)
  UTP + L-glutamine + ATP + H2O = CTP + L-glutamate + ADP + phosphate + 2 H(+) [RHEA:26426]
  UTP + NH4(+) + ATP = CTP + ADP + phosphate + 2 H(+) [RHEA:16597]
  L-glutamine + H2O = L-glutamate + NH4(+) [RHEA:15889]

Pathway: CTP biosynthesis via de novo pathway (pyrimidine metabolism) in Castellaniella defragrans 65Phen.
